Base excision repair - Paenibacillus naphthalenovorans
KEGG pathway pnp03410
Organism: Paenibacillus naphthalenovorans (Prokaryotes > Bacteria > Bacilli > Paenibacillus)
Projected from a reference pathway through KEGG orthologs, so not all of it need apply to this organism.
Class: Genetic Information Processing > Replication and repair

Base excision repair (BER) is the predominant DNA damage repair pathway for the processing of small base lesions, derived from oxidation and alkylation damages. BER is normally defined as DNA repair initiated by lesion-specific DNA glycosylases and completed by either of the two sub-pathways: short-patch BER where only one nucleotide is replaced and long-patch BER where 2-13 nucleotides are replaced. Each sub-pathway of BER relies on the formation of protein complexes that assemble at the site of the DNA lesion and facilitate repair in a coordinated fashion. This process of complex formation appears to provide an increase in specificity and efficiency to the BER pathway, thereby facilitating the maintenance of genome integrity by preventing the accumulation of highly toxic repair intermediates.

Genes:
* IJ22_22490: endonuclease III [K10773; EC 3.2.2.-, 4.2.99.18]
* IJ22_06160: uracil-DNA glycosylase [K03648; EC 3.2.2.27]
* IJ22_39190: A/G-specific adenine glycosylase [K03575; EC 3.2.2.31]
* IJ22_05010: 5-hydroxymethyluracil DNA glycosylase [K10563; EC 3.2.2.23, 4.2.99.18]
* IJ22_21000: formamidopyrimidine-DNA glycosylase [K10563; EC 3.2.2.23, 4.2.99.18]
* IJ22_29580: DNA-3-methyladenine glycosylase [K01246; EC 3.2.2.20]
* IJ22_08200: exodeoxyribonuclease III [K01142; EC 3.1.11.2]
* IJ22_20990: endonuclease IV [K01151; EC 3.1.21.2]
* IJ22_38010: deoxyribonuclease IV [K01151; EC 3.1.21.2]
* IJ22_05000: DNA polymerase I [K02335; EC 2.7.7.7]
* IJ22_28250: single-stranded DNA exonuclease RecJ [K07462; EC 3.1.-.-]
* IJ22_41120: NAD-dependent DNA ligase LigA [K01972; EC 6.5.1.2]
